Organism: Catenulispora acidiphila DSM 44928. Proteins placed by automatic annotation (unreviewed entries).

Sub-pathway: iminoaspartate from L-aspartate (oxidase route)
Step 1 of 1: L-aspartate oxidase (EC 1.4.3.16). Genes: Caci_8381 (C7PWU7)
  L-aspartate + O2 = iminosuccinate + H2O2 [RHEA:25876]

Sub-pathway: nicotinate D-ribonucleotide from nicotinate
Step 1 of 1: nicotinate phosphoribosyltransferase (EC 6.3.4.21). Genes: Caci_1489 (C7QA14)
  5-phospho-alpha-D-ribose 1-diphosphate + nicotinate + ATP + H2O = nicotinate beta-D-ribonucleotide + ADP + phosphate + diphosphate [RHEA:36163]

Sub-pathway: quinolinate from L-kynurenine
Step 2 of 3: kynureninase (EC 3.7.1.3). Genes: Caci_1353 (C7Q8L1), kynU (Caci_3511, C7QAB8)
  3-hydroxy-L-kynurenine + H2O = 3-hydroxyanthranilate + L-alanine + H(+) [RHEA:25143]
  L-kynurenine + H2O = anthranilate + L-alanine + H(+) [RHEA:16813]

Sub-pathway: quinolinate from iminoaspartate
Step 1 of 1: quinolinate synthase (EC 2.5.1.72). Genes: nadA (Caci_1661, C7QBK5)
  iminosuccinate + dihydroxyacetone phosphate = quinolinate + phosphate + 2 H2O + H(+) [RHEA:25888]

Sub-pathway: nicotinate D-ribonucleotide from quinolinate
Step 1 of 1: nicotinate-nucleotide diphosphorylase (carboxylating) (EC 2.4.2.19). Genes: Caci_8380 (C7PWU6)
  nicotinate beta-D-ribonucleotide + CO2 + diphosphate = quinolinate + 5-phospho-alpha-D-ribose 1-diphosphate + 2 H(+) [RHEA:12733]

Sub-pathway: deamido-NAD(+) from nicotinate D-ribonucleotide
Step 1 of 1: nicotinate-nucleotide adenylyltransferase (EC 2.7.7.18). Genes: nadD (Caci_7259, C7Q8A0)
  nicotinate beta-D-ribonucleotide + ATP + H(+) = deamido-NAD(+) + diphosphate [RHEA:22860]

Sub-pathway: NAD(+) from deamido-NAD(+) (L-Gln route)
Step 1 of 1: NAD(+) synthase (glutamine-hydrolyzing) (EC 6.3.5.1). Genes: nadE (Caci_5214, C7Q6N8)
  deamido-NAD(+) + L-glutamine + ATP + H2O = L-glutamate + AMP + diphosphate + NAD(+) + H(+) [RHEA:24384]

Pathway: NAD(+) biosynthesis (cofactor biosynthesis) in Catenulispora acidiphila DSM 44928.
